# Predicted complex C1orf198-DAAM1-KRAS-RHOC and others
Organism: Homo sapiens
Complex Portal accession: CPX-12020

Components:
- RHOD (Rho-related GTP-binding protein RhoD, UniProt O00212)
- KRAS (GTPase KRas, UniProt P01116)
- RHOC (Rho-related GTP-binding protein RhoC, UniProt P08134)
- C1orf198 (Uncharacterized protein C1orf198, UniProt Q9H425)
- DAAM1 (Disheveled-associated activator of morphogenesis 1, UniProt Q9Y4D1)

hu.MAP: huMAP3_09752.1
Evidence: machine learning method evidence used in automatic assertion (ECO:0008004)